L-phenylalanine biosynthesis in Pseudomonas borbori

Class: Amino-acid biosynthesis. Proteins placed by automatic annotation (unreviewed entries).

Sub-pathway: phenylpyruvate from prephenate
Step 1 of 1: prephenate dehydratase (EC 4.2.1.51); chorismate mutase (EC 5.4.99.5). Genes: SAMN05216190_12060 (A0A1I5TKA3)
  prephenate + H(+) = 3-phenylpyruvate + CO2 + H2O [RHEA:21648]
  chorismate = prephenate [RHEA:13897]
